UMP biosynthesis via salvage pathway in Nonomuraea fuscirosea

Class: Pyrimidine metabolism. Proteins placed by automatic annotation (unreviewed entries).

Sub-pathway: UMP from uracil
Step 1 of 1: uracil phosphoribosyltransferase (EC 2.4.2.9). Genes: upp (B0I32_11057, A0A2T0MWX9)
  UMP + diphosphate = 5-phospho-alpha-D-ribose 1-diphosphate + uracil [RHEA:13017]
